Organism: Dorcoceras hygrometricum
Source: PlantRegMap
Method: promoter motif matches that lie in conserved elements or pass the FunTFBS conservation filter

Targets with a functional binding site (FunTFBS) (6):
F511_01917, F511_09055, F511_10129, F511_11843, F511_14190, F511_40164

Targets with a motif in a conserved element (84):
F511_00018, F511_00255, F511_01060, F511_01990, F511_03108, F511_03698, F511_03797, F511_03970, F511_04006, F511_04286, F511_04604, F511_05209, F511_05249, F511_05359, F511_05799, F511_06141, F511_07423, F511_08172, F511_08208, F511_08364, F511_08585, F511_09402, F511_10007, F511_10131, F511_11004,
F511_11050, F511_11108, F511_11862, F511_11945, F511_12064, F511_12237, F511_12500, F511_13205, F511_13341, F511_13427, F511_14250, F511_14742, F511_14940, F511_16085, F511_16168, F511_17101, F511_18381, F511_18601, F511_18828, F511_19665, F511_20359, F511_20432, F511_21647, F511_21696, F511_21825,
F511_22343, F511_22534, F511_23233, F511_23662, F511_24001, F511_26107, F511_26451, F511_28952, F511_28976, F511_29591, F511_29802, F511_29867, F511_30648, F511_30809, F511_31210, F511_31351, F511_31826, F511_32088, F511_32230, F511_32679, F511_34020, F511_34444, F511_35444, F511_36896, F511_37389,
F511_37822, F511_38331, F511_38549, F511_38844, F511_39344, F511_40034, F511_41695, F511_41759, F511_42081

Regulon: F511_26520 targets
